Organism: Vigna angularis

Inferred computationally, by protein orthology, from the curated rice pathway; names of forms and residue numbers follow that pathway's proteins.

Steps in order:

(1) glutathione peroxidase
H2O2 + 2 GSH → GSSG + 2 H2O
Compartment: cytosol
Catalysed by: Glutathione peroxidase., glutathione peroxidase activity (EC 1.11.1.9)
Where:
  GSH = glutathionate(1-)
  GSSG = glutathione disulfide(2-)
  Glutathione peroxidase. = any of Homologues of glutathione peroxidase domain containing protein (LOC_OS03G24380.1), LR48_Vigan07g250500, Homologues of glutathione peroxidase domain containing protein (LOC_OS04G46960.1), LR48_Vigan325s004300
  Homologues of glutathione peroxidase domain containing protein (LOC_OS03G24380.1) = any of LOC108325906, LR48_Vigan03g229400
  Homologues of glutathione peroxidase domain containing protein (LOC_OS04G46960.1) = any of LOC108335986, LR48_Vigan11g013000, LR48_Vigan06g001700
Leads to: step 2

(2) Glutathione-disulfide reductase
GSSG + NADPH + H+ → 2 GSH + NADP+
Compartment: cytosol
Catalysed by: Glutathione-disulfide reductase., glutathione-disulfide reductase (NADPH) activity (EC 1.8.1.7)
Where:
  Glutathione-disulfide reductase. = any of LR48_Vigan518s000300, LOC108326338
Leads to: step 1

Members (9): LOC108325906, LOC108326338, LOC108335986, LR48_Vigan03g229400, LR48_Vigan06g001700, LR48_Vigan07g250500, LR48_Vigan11g013000, LR48_Vigan325s004300, LR48_Vigan518s000300

Name of the pathway: Glutathione redox reactions I
Plant Reactome R-VAN-1119437

Part of: Cofactor biosyntheses